Propanoate metabolism - Vibrio furnissii
KEGG pathway vfu00640
Organism: Vibrio furnissii (Prokaryotes > Bacteria > other Gammaproteobacteria > Vibrio)
Derived from the reference map by orthology, which does not show that the pathway is active here.
Class: Metabolism > Carbohydrate metabolism

## Methylcitrate cycle (module M00982, complete in this genome)
Step 1: Oxaloacetate + Propanoyl-CoA <=> 2-Methylcitrate. 2-Methylcitrate + CoA <=> Propanoyl-CoA + Oxaloacetate + H2O (R00931, EC 2.3.3.5). Catalysed by 2-methylcitrate synthase: vfu_A01815.
Step 2: 2-Methylcitrate => 2-Methyl-trans-aconitate. 2-Methylcitrate <=> 2-Methyl-trans-aconitate + H2O (R11263, EC 4.2.1.117). Catalysed by 2-methylcitrate dehydratase (2-methyl-trans-aconitate forming): vfu_A01816.
Step 3: 2-Methyl-trans-aconitate <=> (Z)-But-2-ene-1,2,3-tricarboxylate (R11264, EC 5.3.3.-). Catalysed by 2-methylaconitate isomerase: vfu_A01817.
Step 4: (Z)-But-2-ene-1,2,3-tricarboxylate <=> (2S,3R)-3-Hydroxybutane-1,2,3-tricarboxylate. (2S,3R)-3-Hydroxybutane-1,2,3-tricarboxylate <=> (Z)-But-2-ene-1,2,3-tricarboxylate + H2O (R04425, EC 4.2.1.99). Catalysed by aconitate hydratase 2 / 2-methylisocitrate dehydratase: vfu_A00899.
Step 5: (2S,3R)-3-Hydroxybutane-1,2,3-tricarboxylate <=> Succinate. (2S,3R)-3-Hydroxybutane-1,2,3-tricarboxylate <=> Pyruvate + Succinate (R00409, EC 4.1.3.30). Catalysed by methylisocitrate lyase: vfu_A01814.
Step 6: Succinate => Fumarate. Quinone + Succinate <=> Hydroquinone + Fumarate (R02164, EC 1.3.5.1). Catalysed by succinate dehydrogenase flavoprotein subunit: vfu_A01232; succinate dehydrogenase iron-sulfur subunit: vfu_A01233; succinate dehydrogenase cytochrome b subunit: vfu_A01230; succinate dehydrogenase membrane anchor subunit: vfu_A01231; succinate dehydrogenase flavoprotein subunit: vfu_A00611; succinate dehydrogenase iron-sulfur subunit: vfu_A00610; succinate dehydrogenase subunit C: vfu_A00609; succinate dehydrogenase subunit D: vfu_A00608.
Step 7: Fumarate => (S)-Malate. (S)-Malate <=> Fumarate + H2O (R01082, EC 4.2.1.2). Catalysed by fumarate hydratase, class I: vfu_A01783; fumarate hydratase, class II: vfu_A01671.
Step 8: (S)-Malate => Oxaloacetate. (S)-Malate + NAD+ <=> Oxaloacetate + NADH + H+ (R00342, EC 1.1.1.37). Catalysed by malate dehydrogenase: vfu_A03084.

## Further reactions
  Propenoyl-CoA <=> 3-Hydroxypropionyl-CoA. 3-Hydroxypropionyl-CoA <=> Propenoyl-CoA + H2O (R03045, EC 4.2.1.17). Catalysed by 3-hydroxyacyl-CoA dehydrogenase / enoyl-CoA hydratase / 3-hydroxybutyryl-CoA epimerase: vfu_A02552; 3-hydroxyacyl-CoA dehydrogenase / enoyl-CoA hydratase / 3-hydroxybutyryl-CoA epimerase / enoyl-CoA isomerase: vfu_A00358.
  3-Oxopropanoate => Acetyl-CoA. 3-Oxopropanoate + CoA + NAD+ <=> Acetyl-CoA + CO2 + NADH + H+ (R00705, EC 1.2.1.18, 1.2.1.27). Catalysed by malonate-semialdehyde dehydrogenase (acetylating) / methylmalonate-semialdehyde dehydrogenase: vfu_B01429.
  3-Oxopropanoate => Acetyl-CoA. 3-Oxopropanoate + CoA + NADP+ <=> Acetyl-CoA + CO2 + NADPH + H+ (R00706, EC 1.2.1.18). Catalysed by malonate-semialdehyde dehydrogenase (acetylating) / methylmalonate-semialdehyde dehydrogenase: vfu_B01429.
  Propanoyl-CoA <=> Propionyladenylate. Propionyladenylate + CoA <=> AMP + Propanoyl-CoA (R00926, EC 6.2.1.1, 6.2.1.17). Catalysed by acetyl-CoA synthetase: vfu_A00066; propionyl-CoA synthetase: vfu_A01818.
  Propionyladenylate <=> Propanoate. ATP + Propanoate <=> Diphosphate + Propionyladenylate (R01354, EC 6.2.1.1, 6.2.1.17). Catalysed by acetyl-CoA synthetase: vfu_A00066; propionyl-CoA synthetase: vfu_A01818.
  Propanoyl phosphate <=> Propanoyl-CoA. Propanoyl-CoA + Orthophosphate <=> Propanoyl phosphate + CoA (R00921, EC 2.3.1.8). Catalysed by phosphate acetyltransferase: vfu_A01541; putative phosphotransacetylase: vfu_A00324.
  2-Oxobutanoate <=> Propanoyl-CoA. 2-Oxobutanoate + CoA <=> Propanoyl-CoA + Formate (R06987, EC 2.3.1.54). Catalysed by formate C-acetyltransferase: vfu_A02372, vfu_A02584.
  Thiamin diphosphate + 2-Oxobutanoate => 2-(alpha-Hydroxypropyl)thiamine diphosphate. 2-Oxobutanoate + Thiamin diphosphate <=> 2-(alpha-Hydroxypropyl)thiamine diphosphate + CO2 (R10996, EC 1.2.4.4). Catalysed by 2-oxoisovalerate dehydrogenase E1 component subunit alpha: vfu_B01465; 2-oxoisovalerate dehydrogenase E1 component subunit beta: vfu_B01464.
  2-(alpha-Hydroxypropyl)thiamine diphosphate + Enzyme N6-(lipoyl)lysine <=> Enzyme N6-(S-propyldihydrolipoyl)lysine + Thiamin diphosphate (R10997, EC 1.2.4.4). Catalysed by 2-oxoisovalerate dehydrogenase E1 component subunit alpha: vfu_B01465; 2-oxoisovalerate dehydrogenase E1 component subunit beta: vfu_B01464.
  Enzyme N6-(S-propyldihydrolipoyl)lysine => Enzyme N6-(dihydrolipoyl)lysine + Propanoyl-CoA. Propanoyl-CoA + Enzyme N6-(dihydrolipoyl)lysine <=> CoA + Enzyme N6-(S-propyldihydrolipoyl)lysine (R10998, EC 2.3.1.168). Catalysed by 2-oxoisovalerate dehydrogenase E2 component (dihydrolipoyl transacylase): vfu_B01463.
  Enzyme N6-(dihydrolipoyl)lysine => Enzyme N6-(lipoyl)lysine. Enzyme N6-(dihydrolipoyl)lysine + NAD+ <=> Enzyme N6-(lipoyl)lysine + NADH + H+ (R07618, EC 1.8.1.4). Catalysed by dihydrolipoyl dehydrogenase: vfu_B00911, vfu_A00882.
  Propanoate <=> Propanoyl-CoA. Acetyl-CoA + Propanoate <=> Acetate + Propanoyl-CoA (R00928, EC 2.8.3.1). Catalysed by propionate CoA-transferase: vfu_B01435.
  Propanoate <=> Propanoyl phosphate. ATP + Propanoate <=> ADP + Propanoyl phosphate (R01353, EC 2.7.2.1). Catalysed by acetate kinase: vfu_B00489, vfu_A01542.
  Propenoyl-CoA => Propanoyl-CoA. Propanoyl-CoA + NADP+ <=> Propenoyl-CoA + NADPH + H+ (R00919, EC 1.3.1.-). Catalysed by acrylyl-CoA reductase (NADPH): vfu_A00293.
  beta-Alanine <=> 3-Oxopropanoate. beta-Alanine + 2-Oxoglutarate <=> 3-Oxopropanoate + L-Glutamate (R00908, EC 2.6.1.19). Catalysed by 4-aminobutyrate aminotransferase / (S)-3-amino-2-methylpropionate transaminase / 5-aminovalerate transaminase: vfu_B00033, vfu_A01047, vfu_A02168.
  Acetyl-CoA => Malonyl-CoA. ATP + Acetyl-CoA + HCO3- <=> ADP + Orthophosphate + Malonyl-CoA (R00742, EC 6.4.1.2). Catalysed by acetyl-CoA carboxylase, biotin carboxylase subunit: vfu_A00069; acetyl-CoA carboxylase carboxyl transferase subunit alpha: vfu_A01085; acetyl-CoA carboxylase carboxyl transferase subunit beta: vfu_B00914, vfu_A02601; acetyl-CoA carboxylase biotin carboxyl carrier protein: vfu_A00068.
  (S)-Methylmalonate semialdehyde => Propanoyl-CoA. (S)-Methylmalonate semialdehyde + CoA + NAD+ <=> Propanoyl-CoA + CO2 + NADH + H+ (R00935, EC 1.2.1.27). Catalysed by malonate-semialdehyde dehydrogenase (acetylating) / methylmalonate-semialdehyde dehydrogenase: vfu_B01429.
  Succinate <=> Succinyl-CoA. ATP + Succinate + CoA <=> ADP + Orthophosphate + Succinyl-CoA (R00405, EC 6.2.1.5). Catalysed by succinyl-CoA synthetase alpha subunit: vfu_A01237; succinyl-CoA synthetase beta subunit: vfu_A01236.
  2-Hydroxybutanoic acid <=> 2-Oxobutanoate. 2-Hydroxybutanoic acid + NAD+ <=> 2-Oxobutanoate + NADH + H+ (R01000, EC 1.1.1.27). Catalysed by L-lactate dehydrogenase: vfu_A01845.
  Glycerone phosphate => Methylglyoxal. Glycerone phosphate <=> Methylglyoxal + Orthophosphate (R01016, EC 4.2.3.3). Catalysed by methylglyoxal synthase: vfu_B00336.
  Methylglyoxal => Hydroxyacetone. Methylglyoxal + NADPH + H+ <=> Hydroxyacetone + NADP+ (R02528, EC 1.1.1.-). Catalysed by NADP-dependent alcohol dehydrogenase: vfu_B00332.
  Hydroxyacetone => Propane-1,2-diol. Propane-1,2-diol + NAD+ <=> Hydroxyacetone + NADH + H+ (R10717, EC 1.1.1.6). Catalysed by glycerol dehydrogenase: vfu_B00885.
  (S)-Lactaldehyde <=> Methylglyoxal. (S)-Lactaldehyde + NAD+ <=> Methylglyoxal + NADH + H+ (R10715, EC 1.1.1.6). Catalysed by glycerol dehydrogenase: vfu_B00885.
  (S)-Lactate <=> Lactoyl-CoA. Lactoyl-CoA + Propanoate <=> (S)-Lactate + Propanoyl-CoA (R01449, EC 2.8.3.1). Catalysed by propionate CoA-transferase: vfu_B01435.

## Compounds on the reference map, across all species
Acetyl-CoA; Succinate; Thiamin diphosphate; Malonyl-CoA; Succinyl-CoA; beta-Alanine; Propanoyl-CoA; 2-Oxobutanoate; Glycerone phosphate; Propanoate; (S)-Lactate; 3-Oxopropanoate; (S)-Lactaldehyde; Propanal; Acrylic acid; Methylglyoxal; Propane-1,2-diol; (S)-Methylmalonyl-CoA; Propynoate; Lactoyl-CoA; Propenoyl-CoA; 3-Hydroxypropanoate; (R)-Methylmalonyl-CoA; Methylmalonate; 2-Methylcitrate; beta-Alanyl-CoA; Propanoyl phosphate; (Z)-But-2-ene-1,2,3-tricarboxylate; (2S,3R)-3-Hydroxybutane-1,2,3-tricarboxylate; Hydroxyacetone; 3-Hydroxypropionyl-CoA; Propane-1-ol; Propionyladenylate; 2-Hydroxybutanoic acid; 3-Oxopropionyl-CoA; (S)-Methylmalonate semialdehyde; Enzyme N6-(lipoyl)lysine; Enzyme N6-(dihydrolipoyl)lysine; 2-(alpha-Hydroxypropyl)thiamine diphosphate; Enzyme N6-(S-propyldihydrolipoyl)lysine; 2-Methyl-trans-aconitate

## Modules complete in this genome
  Methylcitrate cycle (M00982)

## Related pathways
  Glycolysis / Gluconeogenesis; Citrate cycle (TCA cycle); Glycine, serine and threonine metabolism; Cysteine and methionine metabolism; Valine, leucine and isoleucine degradation; beta-Alanine metabolism; Pyruvate metabolism; C5-Branched dibasic acid metabolism; Pantothenate and CoA biosynthesis
